Hexose metabolism in Flagellimonas maritima

Class: Carbohydrate metabolism. Proteins placed by automatic annotation (unreviewed entries).

Member: aldose 1-epimerase (EC 5.1.3.3). Genes: galM (HME9304_00686, A0A2Z4LP97)
  alpha-D-glucose = beta-D-glucose [RHEA:10264]
